GDP-alpha-D-mannose biosynthesis in Providencia sneebia DSM 19967

Class: Nucleotide-sugar biosynthesis. Proteins placed by automatic annotation (unreviewed entries).

Sub-pathway: GDP-alpha-D-mannose from alpha-D-mannose 1-phosphate (GTP route)
Step 1 of 1: mannose-1-phosphate guanylyltransferase (EC 2.7.7.13). Genes: OO7_01176 (K8WL42)
  alpha-D-mannose 1-phosphate + GTP + H(+) = GDP-alpha-D-mannose + diphosphate [RHEA:15229]
